Pathway: Glycosaminoglycan biosynthesis - keratan sulfate - Squalius cephalus (European chub)
KEGG pathway scep00533
Organism: Squalius cephalus (European chub)
The steps and any description are KEGG's general ones. This genome's genes are matched to them by orthology.
Only part of this genome's gene assignments is listed here.
Class: Metabolism > Glycan biosynthesis and metabolism

[Genes]
* fut8a (307147741): glycoprotein 6-alpha-L-fucosyltransferase [K00717; EC 2.4.1.68]
* fut8b (307168682): glycoprotein 6-alpha-L-fucosyltransferase [K00717; EC 2.4.1.68]
* LOC307144667 (307144667): N-acetyllactosaminide beta-1,3-N-acetylglucosaminyltransferase [K00741; EC 2.4.1.149]
* b3gnt2b (307147771): N-acetyllactosaminide beta-1,3-N-acetylglucosaminyltransferase [K00741; EC 2.4.1.149]
* b3gnt2a (307153295): N-acetyllactosaminide beta-1,3-N-acetylglucosaminyltransferase [K00741; EC 2.4.1.149]
* st3gal3b (307162031): N-acetyllactosaminide alpha-2,3-sialyltransferase (sialyltransferase 6) [K00781; EC 2.4.3.6]
* st3gal3a (307165362): N-acetyllactosaminide alpha-2,3-sialyltransferase (sialyltransferase 6) [K00781; EC 2.4.3.6]
* chst2b (307153859): carbohydrate 6-sulfotransferase 2 [K04745; EC 2.8.2.-]
* chst2a (307161759): carbohydrate 6-sulfotransferase 2 [K04745; EC 2.8.2.-]
* b4galt1l (307171767): beta-1,4-galactosyltransferase 1 [K07966; EC 2.4.1.22, 2.4.1.90, 2.4.1.38, 2.4.1.-]
* b4galt2 (307161491): beta-1,4-galactosyltransferase 2 [K07967; EC 2.4.1.22, 2.4.1.90, 2.4.1.38, 2.4.1.-]
* b4galt3 (307145875): beta-1,4-galactosyltransferase 3 [K07968; EC 2.4.1.90, 2.4.1.38, 2.4.1.-]
* LOC307172173 (307172173): beta-1,4-galactosyltransferase 3 [K07968; EC 2.4.1.90, 2.4.1.38, 2.4.1.-]
